Pathway: Pentose and glucuronate interconversions - Microcystis panniformis
KEGG pathway mpk00040
Organism: Microcystis panniformis (Prokaryotes > Bacteria > Cyanobacteriota > Microcystis)
Derived from the reference map by orthology, which does not show that the pathway is active here.
Class: Metabolism > Carbohydrate metabolism

Reactions
- UDP-glucose <=> UDP-glucuronate. UDP-glucose + H2O + 2 NAD+ <=> UDP-glucuronate + 2 NADH + 2 H+ (R00286, EC 1.1.1.22). Catalysed by UDPglucose 6-dehydrogenase: VL20_4444.
- D-Ribulose 5-phosphate <=> D-Xylulose 5-phosphate (R01529, EC 5.1.3.1). Catalysed by ribulose-phosphate 3-epimerase: VL20_2238.
- D-Ribulose <=> D-Ribulose 5-phosphate. ATP + D-Ribulose <=> ADP + D-Ribulose 5-phosphate (R01526, EC 2.7.1.47). Catalysed by D-ribulokinase: VL20_740.
